Amino acid metabolism > biosynthesis > aspartate family > aspartate-derived amino acids > isoleucine > valine/leucine/isoleucine aminotransferase
Glycine max, MapMan bin assignment (PLAZA 5.0)

Identifier: 4.1.2.2.8.6
Parent bin: Amino acid metabolism > biosynthesis > aspartate family > aspartate-derived amino acids > isoleucine

Genes assigned to this bin (9):
LOC100778723, LOC100798328, LOC100820279, LOC100782644, LOC100818776, LOC100775369, LOC100783594, Glyma.08G063000, LOC100778177
